Sulfur metabolism in Streptococcus gallolyticus subsp gallolyticus ATCC BAA 2069
Subsystem of AGORA2 Streptococcus gallolyticus subsp gallolyticus ATCC BAA 2069, a genome-scale metabolic model of Streptococcus gallolyticus subsp gallolyticus ATCC BAA 2069, version 2.01. It holds 6 reactions and 12 genes.

1. S-Alkyl-L-cysteine S-oxide alkyl-sulfenate-lyase (ACOASL)
   S-Alkyl-L-cysteine S-oxide <-> 2-aminoacrylic acid + Alkyl sulfenate  (cytosol)
   Genes: WP_013642942.1 or WP_043913649.1 or SGGBAA2069_RS04230

2. thiol-containing-reductant:hydroperoxide oxidoreductase (H2O2OR)
   2 Aryl thiol + Hydroperoxide <-> H2O + alcohol + Oxidized thiol-containing reductant (R-S-S-R)  (cytosol)
   Genes: ahpC [WP_009854906.1]

3. 2-mercaptoethanesulfonate,acetoacetate:NADP+ oxidoreductase (MESAAOR)
   Acetoacetate + Coenzyme M + NADP+ <-> CO2 + NADPH + 2-(2-Oxopropylthio)ethanesulfonate  (cytosol)
   Genes: WP_012961466.1

4. S-Methyl-3-phospho-1-thio-D-glycerate phosphohydrolase (MPTGPH)
   H2O + S-Methyl-3-phospho-1-thio-D-glycerate <-> H+ + S-Methyl-1-thio-D-glycerate + phosphate  (cytosol)
   Genes: SGGBAA2069_RS11615 or FOC63_RS03795 [WP_009855202.1]

5. Thioredoxin reductase (EC 1.8.1.9) (TRDRr)
   H+ + NADPH + Oxidized thioredoxin <-> NADP+ + Reduced thioredoxin  (cytosol)
   Genes: SGGBAA2069_RS02365 or SGGBAA2069_RS06825
   MetaNetX MNXR84310

6. Thiosulfate thiol sulfurtransferase (TSULST)
   2 Reduced glutathione + thiosulfate(2-) <-> Oxidized glutathione + Hydrogen sulfide + Sulfite  (cytosol)
   Genes: FOC63_RS05570 [WP_009853400.1] or FOC63_RS09335 [WP_003064609.1] or SGGBAA2069_RS05235
   MetaNetX MNXR84885

Genes: WP_013642942.1, WP_043913649.1, SGGBAA2069_RS04230, ahpC, WP_012961466.1, SGGBAA2069_RS11615, FOC63_RS03795, SGGBAA2069_RS02365, SGGBAA2069_RS06825, FOC63_RS05570, FOC63_RS09335, SGGBAA2069_RS05235